Organism: Leucosporidium creatinivorum. Proteins placed by automatic annotation (unreviewed entries).

Sub-pathway: L-homocysteine from S-adenosyl-L-homocysteine
Step 1 of 1: adenosylhomocysteinase (EC 3.13.2.1). Genes: BCR35DRAFT_306617 (A0A1Y2ETB0)
  S-adenosyl-L-homocysteine + H2O = L-homocysteine + adenosine [RHEA:21708]

Pathway: L-homocysteine biosynthesis (amino-acid biosynthesis) in Leucosporidium creatinivorum.
